Alternate Carbon Metabolism in Hugenholtzia roseola DSM 9546
Subsystem of EMBL GEMs Hugenholtzia roseola DSM 9546, a genome-scale metabolic model of Hugenholtzia roseola DSM 9546. It holds 39 reactions and 27 genes.
The model file names no subsystems; reactions are grouped by the subsystem or pathway that their identifiers have in BiGG, VMH, KEGG or MetaCyc, so a group may be only a fragment of its pathway.

1. 2hh24dd hydratase (2HH24DDH1)
   H2O + 2-Hydroxyhepta-2-4-dienedioate -> 2,4-Dihydroxyhept-2-enedioate  (cytosol)

2. 2,4-dihydroxyhept-2-ene-1,7-dioic acid aldolase (DHEDAA), EC 4.1.2.52
   2,4-Dihydroxyhept-2-enedioate -> Pyruvate + Succinic semialdehyde  (cytosol)

3. 5-dehydro-D-gluconate reductase (5DGLCNR), EC 1.1.1.69
   5-Dehydro-D-gluconate + H+ + NADPH <-> D-Gluconate + NADP+  (cytosol)
   Genes: WP_027001897.1

4. Arabinose-5-phosphate isomerase (A5PISO), EC 5.3.1.13
   D-Ribulose 5-phosphate <-> D-Arabinose 5-phosphate  (cytosol)
   Genes: WP_027003119.1

5. N-acetylmuramate 6-phosphate hydrolase (ACM6PH), EC 4.2.1.126
   N-acetylmuramate 6-phosphate + H2O -> N-Acetyl-D-glucosamine 6-phosphate + D-Lactate  (cytosol)
   Genes: WP_027001839.1

6. Aldehyde dehydrogenase (propanal, NADP) (ALDD3y)
   H2O + NADP+ + Propanal -> 2 H+ + NADPH + Propionate (n-C3:0)  (cytosol)
   Genes: WP_027002973.1

7. Acetate-CoA ligase (ADP-forming) (ACCOAL), EC 6.2.1.13
   ATP + CoA + Propionate (n-C3:0) -> ADP + Phosphate + Propanoyl-CoA  (cytosol)
   Genes: WP_027003985.1

8. Pyruvate synthase (POR3b)
   2-Oxobutanoate + CoA + Ferredoxin (oxidized form 4:2) <-> CO2 + H+ + Propanoyl-CoA + Ferredoxin (reduced form 4:2)  (cytosol)

9. Butyraldehyde:ferredoxin oxidoreductase (BUTAFDOR)
   Butanal + H2O + Ferredoxin (oxidized form 4:2) <-> Butyrate (n-C4:0) + 3 H+ + Ferredoxin (reduced form 4:2)  (cytosol)

10. Phosphate acetyltransferase (PTA2), EC 2.3.1.8
   Phosphate + Propanoyl-CoA -> CoA + Propanoyl phosphate  (cytosol)

11. Propionate kinase (PPAKr), EC 2.7.2.15
   ADP + Propanoyl phosphate <-> ATP + Propionate (n-C3:0)  (cytosol)
   Genes: WP_027003561.1

12. Aldehyde dehydrogenase (butanal, NAD) (ALDD4)
   Butanal + H2O + NAD+ -> Butyrate (n-C4:0) + 2 H+ + NADH  (cytosol)
   Genes: WP_027001163.1 or WP_027002198.1

13. L-fucose isomerase (ARABDI), EC 5.3.1.3
   D Arabinose <-> D-Ribulose  (cytosol)
   Genes: WP_027002905.1

14. D(-)-tartrate dehydratase (DTARTD), EC 4.2.1.81
   D-tartrate -> H2O + Oxaloacetate  (cytosol)
   Genes: WP_027003980.1

15. Glycerol-3-phosphate dehydrogenase (NADP) (G3PD2), EC 1.1.1.94
   Glycerol 3-phosphate + NADP+ <-> Dihydroxyacetone phosphate + H+ + NADPH  (cytosol)
   Genes: WP_035756426.1

16. Tagatose-bisphosphate aldolase (TGBPA), EC 4.1.2.40
   D-Tagatose 1,6-biphosphate <-> Dihydroxyacetone phosphate + Glyceraldehyde 3-phosphate  (cytosol)

17. Galactitol-1-phosphate dehydrogenase (GLTPD), EC 1.1.1.251, 1.1.1.
   Galactitol 1-phosphate + NAD+ <-> H+ + NADH + D-Tagatose 6-phosphate  (cytosol)

18. Phosphofructokinase (PFK_2), EC 2.7.1.56
   ATP + D-Tagatose 6-phosphate -> ADP + H+ + D-Tagatose 1,6-biphosphate  (cytosol)
   Genes: WP_027002934.1

19. Glycine transaminase (GLYTA), EC 2.6.1.44
   L-Glutamate + Glyoxylate -> 2-Oxoglutarate + Glycine  (cytosol)
   Genes: WP_027004046.1

20. Hydroxypyruvate isomerase (HPYRI), EC 5.3.1.22
   Hydroxypyruvate <-> 2-Hydroxy-3-oxopropanoate  (cytosol)

21. Tartronate semialdehyde reductase (TRSARr), EC 1.1.1.60
   2-Hydroxy-3-oxopropanoate + H+ + NADH <-> (R)-Glycerate + NAD+  (cytosol)

22. Hydroxypyruvate reductase (NADH) (HPYRRx), EC 1.1.1.81
   H+ + Hydroxypyruvate + NADH -> (R)-Glycerate + NAD+  (cytosol)
   Genes: WP_027003359.1

23. Lactaldehyde dehydrogenase (LCADi), EC 1.2.1.22
   H2O + L-Lactaldehyde + NAD+ -> 2 H+ + L-Lactate + NADH  (cytosol)
   Genes: WP_027001163.1 or WP_027002198.1 or WP_027002973.1

24. Lacaldehyde reductase (S-propane-1,2-diol forming) (LCARS), EC 1.1.1.77
   H+ + L-Lactaldehyde + NADH <-> (S)-Propane-1,2-diol + NAD+  (cytosol)
   Genes: WP_027002198.1

25. Methylmalonyl-CoA mutase (MMM)
   Succinyl-CoA -> (S)-Methylmalonyl-CoA  (cytosol)
   Genes: WP_027001798.1

26. Methylmalonyl-CoA decarboxylase (MMCD), EC 4.1.1.9
   H+ + (S)-Methylmalonyl-CoA -> CO2 + Propanoyl-CoA  (cytosol)

27. Methylmalonyl-CoA epimerase (MME), EC 5.1.99.1
   (R)-Methylmalonyl-CoA <-> (S)-Methylmalonyl-CoA  (cytosol)
   Genes: WP_027001263.1

28. Methylmalonyl-CoA mutase (MMM2), EC 5.4.99.2
   Succinyl-CoA -> (R)-Methylmalonyl-CoA  (cytosol)
   Genes: WP_027001798.1 or (WP_027001668.1 and WP_027001798.1)

29. Phosphoglucomutase (PGMT), EC 5.4.2.5
   D-Glucose 1-phosphate <-> D-Glucose 6-phosphate  (cytosol)
   Genes: WP_035758122.1

30. Phosphomannomutase (PMANM), EC 5.4.2.8
   D-Mannose 1-phosphate <-> D-Mannose 6-phosphate  (cytosol)
   Genes: WP_027001659.1 or WP_027002510.1

31. Mannose-6-phosphate isomerase (MAN6PI), EC 5.3.1.8
   D-Mannose 6-phosphate <-> D-Fructose 6-phosphate  (cytosol)
   Genes: WP_027003193.1

32. Phosphopentomutase 2 (deoxyribose) (PPM2), EC 5.4.2.7
   2-Deoxy-D-ribose 1-phosphate <-> 2-Deoxy-D-ribose 5-phosphate  (cytosol)

33. Deoxyribose-phosphate aldolase (DRPA), EC 4.1.2.4
   2-Deoxy-D-ribose 5-phosphate -> Acetaldehyde + Glyceraldehyde 3-phosphate  (cytosol)
   Genes: WP_027003770.1

34. Aldehyde dehydrogenase (acetaldehyde, NAD) (ALDD2x), EC 1.2.1.5
   Acetaldehyde + H2O + NAD+ -> Acetate + 2 H+ + NADH  (cytosol)
   Genes: WP_027001163.1 or WP_027002198.1 or WP_027002973.1 or WP_027003280.1

35. Aldehyde dehydrogenase (acetaldehyde, NADP) (ALDD2y), EC 1.2.1.5
   Acetaldehyde + H2O + NADP+ -> Acetate + 2 H+ + NADPH  (cytosol)
   Genes: WP_027002973.1

36. Ribokinase (RBK), EC 2.7.1.15
   ATP + D-Ribose -> ADP + H+ + Alpha-D-Ribose 5-phosphate  (cytosol)

37. UDPglucose 4-epimerase (UDPG4E), EC 5.1.3.2
   UDPglucose <-> UDPgalactose  (cytosol)
   Genes: WP_035756549.1 or WP_035757897.1 or WP_051203407.1

38. Formyl-CoA Transferase (FORCT), EC 2.8.3.16
   Formyl-CoA + Oxalate <-> Formate + Oxalyl-CoA  (cytosol)
   Genes: WP_051203664.1

39. Oxalyl-CoA decarboxylase (OXCDC), EC 4.1.1.8
   H+ + Oxalyl-CoA -> CO2 + Formyl-CoA  (cytosol)

Genes: WP_027001897.1, WP_027003119.1, WP_027003985.1, WP_027001839.1, WP_027001163.1, WP_027002198.1, WP_027002973.1, WP_027003280.1, WP_027002905.1, WP_027003770.1, WP_027003980.1, WP_051203664.1, WP_035756426.1, WP_027004046.1, WP_027003359.1, WP_027003193.1, WP_027001263.1, WP_027001798.1, WP_027001668.1, WP_027002934.1, WP_035758122.1, WP_027001659.1, WP_027002510.1, WP_027003561.1, WP_035756549.1, WP_035757897.1, WP_051203407.1